Organism: Vibrio ruber DSM 16370. Proteins placed by automatic annotation (unreviewed entries).

Sub-pathway: IMP from hypoxanthine
Step 1 of 1: hypoxanthine phosphoribosyltransferase (EC 2.4.2.8). Genes: hpt_1 (VR7878_00224, A0A1R4L9Y3)
  IMP + diphosphate = hypoxanthine + 5-phospho-alpha-D-ribose 1-diphosphate [RHEA:17973]
  GMP + diphosphate = guanine + 5-phospho-alpha-D-ribose 1-diphosphate [RHEA:25424]

Sub-pathway: IMP from inosine
Step 1 of 1: inosine kinase (EC 2.7.1.73). Genes: gsk (VR7878_00800, A0A1R4LD42)
  inosine + ATP = IMP + ADP + H(+) [RHEA:21140]
  guanosine + ATP = GMP + ADP + H(+) [RHEA:27710]

Pathway: IMP biosynthesis via salvage pathway (purine metabolism) in Vibrio ruber DSM 16370.
